A KEGG organism pathway
Organism: Salvelinus namaycush (lake trout) (Eukaryotes > Animals > Fishes > other Teleostei)
Projected from a reference pathway through KEGG orthologs, so not all of it need apply to this organism.

Genes:
120019495: alpha-(1,6)-fucosyltransferase-like [K00717; EC 2.4.1.68]
120023555: alpha-(1,6)-fucosyltransferase-like [K00717; EC 2.4.1.68]
120023951: alpha-(1,6)-fucosyltransferase-like [K00717; EC 2.4.1.68]
120060481: alpha-(1,6)-fucosyltransferase-like [K00717; EC 2.4.1.68]
120021039: N-acetyllactosaminide beta-1,3-N-acetylglucosaminyltransferase 2 [K00741; EC 2.4.1.149]
120027226: N-acetyllactosaminide beta-1,3-N-acetylglucosaminyltransferase 2-like [K00741; EC 2.4.1.149]
120032905: N-acetyllactosaminide beta-1,3-N-acetylglucosaminyltransferase 2-like [K00741; EC 2.4.1.149]
120046852: N-acetyllactosaminide beta-1,3-N-acetylglucosaminyltransferase 2-like isoform X1 [K00741; EC 2.4.1.149]
120046929: LOW QUALITY PROTEIN: N-acetyllactosaminide beta-1,3-N-acetylglucosaminyltransferase 2 [K00741; EC 2.4.1.149]
120062151: N-acetyllactosaminide beta-1,3-N-acetylglucosaminyltransferase 2-like [K00741; EC 2.4.1.149]
120022419: CMP-N-acetylneuraminate-beta-galactosamide- alpha-2,3-sialyltransferase 1-like [K00780; EC 2.4.3.2, 2.4.3.4]
120027304: CMP-N-acetylneuraminate-beta-galactosamide- alpha-2,3-sialyltransferase 1-like [K00780; EC 2.4.3.2, 2.4.3.4]
120027435: CMP-N-acetylneuraminate-beta-galactosamide- alpha-2,3-sialyltransferase 1-like [K00780; EC 2.4.3.2, 2.4.3.4]
120020500: CMP-N-acetylneuraminate-beta-1,4-galactoside alpha-2,3-sialyltransferase-like isoform X1 [K00781; EC 2.4.3.6]
120052625: CMP-N-acetylneuraminate-beta-1,4-galactoside alpha-2,3-sialyltransferase-like isoform X1 [K00781; EC 2.4.3.6]
st3gal3a (120054564): ST3 beta-galactoside alpha-2,3-sialyltransferase 3a [K00781; EC 2.4.3.6]
120055788: CMP-N-acetylneuraminate-beta-1,4-galactoside alpha-2,3-sialyltransferase-like isoform X1 [K00781; EC 2.4.3.6]
120039875: carbohydrate sulfotransferase 1-like [K01022; EC 2.8.2.21]
120039876: carbohydrate sulfotransferase 1-like [K01022; EC 2.8.2.21]
120053501: carbohydrate sulfotransferase 1-like [K01022; EC 2.8.2.21]
120053532: carbohydrate sulfotransferase 1-like [K01022; EC 2.8.2.21]
120065924: carbohydrate sulfotransferase 1-like [K01022; EC 2.8.2.21]
120066187: carbohydrate sulfotransferase 1-like [K01022; EC 2.8.2.21]
120053442: CMP-N-acetylneuraminate-beta-galactosamide- alpha-2,3-sialyltransferase 2-like [K03368; EC 2.4.3.2, 2.4.3.4]
st3gal2 (120066231): CMP-N-acetylneuraminate-beta-galactosamide- alpha-2,3-sialyltransferase 2 [K03368; EC 2.4.3.2, 2.4.3.4]
120034976: beta-1,4-galactosyltransferase 1-like [K07966; EC 2.4.1.22, 2.4.1.90, 2.4.1.38, 2.4.1.-]
120048073: beta-1,4-galactosyltransferase 1-like [K07966; EC 2.4.1.22, 2.4.1.90, 2.4.1.38, 2.4.1.-]
120052222: beta-1,4-galactosyltransferase 1-like [K07966; EC 2.4.1.22, 2.4.1.90, 2.4.1.38, 2.4.1.-]
120052908: beta-1,4-galactosyltransferase 1-like [K07966; EC 2.4.1.22, 2.4.1.90, 2.4.1.38, 2.4.1.-]
120062281: beta-1,4-galactosyltransferase 1-like [K07966; EC 2.4.1.22, 2.4.1.90, 2.4.1.38, 2.4.1.-]
120020114: beta-1,4-galactosyltransferase 2-like [K07967; EC 2.4.1.22, 2.4.1.90, 2.4.1.38, 2.4.1.-]
120055875: beta-1,4-galactosyltransferase 2-like [K07967; EC 2.4.1.22, 2.4.1.90, 2.4.1.38, 2.4.1.-]
120030877: beta-1,4-galactosyltransferase 3-like [K07968; EC 2.4.1.90, 2.4.1.38, 2.4.1.-]
si:dkey-199f5.8 (120048355): beta-1,4-galactosyltransferase 3 [K07968; EC 2.4.1.90, 2.4.1.38, 2.4.1.-]
b4galt3 (120061402): beta-1,4-galactosyltransferase 3 [K07968; EC 2.4.1.90, 2.4.1.38, 2.4.1.-]
120021475: beta-1,4-galactosyltransferase 4-like [K07969; EC 2.4.1.90, 2.4.1.275, 2.4.1.-]
120057301: beta-1,4-galactosyltransferase 4-like [K07969; EC 2.4.1.90, 2.4.1.275, 2.4.1.-]
b3gnt7 (120053337): beta-1,3-N-acetylglucosaminyltransferase 7 [K09664; EC 2.4.1.-]
120054390: beta-1,3-N-acetylglucosaminyltransferase 7 [K09664; EC 2.4.1.-]
b3gnt7l (120059269): beta-1,3-N-acetylglucosaminyltransferase 7 [K09664; EC 2.4.1.-]
120061210: beta-1,3-N-acetylglucosaminyltransferase 7 [K09664; EC 2.4.1.-]
chst6 (120053198): carbohydrate 6-sulfotransferase 6 [K09671; EC 2.8.2.-]

Name of this pathway: Glycosaminoglycan biosynthesis - keratan sulfate - Salvelinus namaycush (lake trout)
KEGG pathway snh00533
Class: Metabolism > Glycan biosynthesis and metabolism

Keratan sulfate (KS) is a glycosaminoglycan with the basic disaccharide unit of N-acetyllactosamine, Gal(b1-4)GlcNAc(b1-3), with sulfate esters at C-6 of GlcNAc and Gal residues. There are two types of KS distinguished by the protein linkage: type I for N-linked via the N-glycan core structure and type II for O-linked via the O-glycan core 2 structure.
